Thiamine metabolism - Elizabethkingia sp. 2-6
KEGG pathway elz00730
Organism: Elizabethkingia sp. 2-6 (Prokaryotes > Bacteria > Bacteroidota > Elizabethkingia)
Genes are placed on KEGG's reference pathway by orthology. The organism may not use every step.
Class: Metabolism > Metabolism of cofactors and vitamins

Thiamine salvage pathway, HMP/HET => TMP (module M00899, complete in this genome):
1. 5-(2-Hydroxyethyl)-4-methylthiazole => 4-Methyl-5-(2-phosphooxyethyl)thiazole. ATP + 5-(2-Hydroxyethyl)-4-methylthiazole <=> ADP + 4-Methyl-5-(2-phosphooxyethyl)thiazole (R04448, EC 2.7.1.50). Catalysed by hydroxyethylthiazole kinase: thiM (FCS00_04885).
2. New starting compound: 4-Amino-5-hydroxymethyl-2-methylpyrimidine => 4-Amino-2-methyl-5-(phosphooxymethyl)pyrimidine. ATP + 4-Amino-5-hydroxymethyl-2-methylpyrimidine <=> ADP + 4-Amino-2-methyl-5-(phosphooxymethyl)pyrimidine (R03471, EC 2.7.1.49). Catalysed by hydroxymethylpyrimidine/phosphomethylpyrimidine kinase: thiD (FCS00_04895).
3. 4-Amino-2-methyl-5-(phosphooxymethyl)pyrimidine => 4-Amino-5-hydroxymethyl-2-methylpyrimidine diphosphate. ATP + 4-Amino-2-methyl-5-(phosphooxymethyl)pyrimidine <=> ADP + 4-Amino-5-hydroxymethyl-2-methylpyrimidine diphosphate (R04509, EC 2.7.4.7). Catalysed by hydroxymethylpyrimidine/phosphomethylpyrimidine kinase: thiD.
4. 4-Amino-5-hydroxymethyl-2-methylpyrimidine diphosphate + 4-Methyl-5-(2-phosphooxyethyl)thiazole => Thiamin monophosphate. 4-Amino-5-hydroxymethyl-2-methylpyrimidine diphosphate + 4-Methyl-5-(2-phosphooxyethyl)thiazole <=> Diphosphate + Thiamin monophosphate (R03223, EC 2.5.1.3). Catalysed by thiamine-phosphate pyrophosphorylase: FCS00_16845, thiE (FCS00_16850), thiE (FCS00_04890).

Thiamine biosynthesis, prokaryotes, AIR (+ DXP/tyrosine) => TMP/TPP (module M00127, partly present):
1. Sulfur-carrier protein => Adenylyl-[sulfur-carrier protein]. Reaction R07459. No gene is listed for this step.
2. Adenylyl-[sulfur-carrier protein] => Thiocarboxy-[sulfur-carrier protein]. Reaction R07461. No gene is listed for this step.
3. New starting compound: L-Tyrosine => Iminoglycine. L-Tyrosine + S-Adenosyl-L-methionine + Reduced acceptor <=> Iminoglycine + 4-Cresol + 5'-Deoxyadenosine + L-Methionine + Acceptor (R10246, EC 4.1.99.19). Catalysed by 2-iminoacetate synthase: thiH (FCS00_16860).
4. 1-Deoxy-D-xylulose 5-phosphate + Iminoglycine + Thiocarboxy-[sulfur-carrier protein] => 2-[(2R,5Z)-2-Carboxy-4-methylthiazol-5(2H)-ylidene]ethyl phosphate. 1-Deoxy-D-xylulose 5-phosphate + Iminoglycine + Thiocarboxy-[sulfur-carrier protein] <=> 2-[(2R,5Z)-2-Carboxy-4-methylthiazol-5(2H)-ylidene]ethyl phosphate + Sulfur-carrier protein + 2 H2O (R10247, EC 2.8.1.10). Catalysed by thiazole synthase: FCS00_16855.
5. 2-[(2R,5Z)-2-Carboxy-4-methylthiazol-5(2H)-ylidene]ethyl phosphate => 2-(2-Carboxy-4-methylthiazol-5-yl)ethyl phosphate. Reaction R09977. No gene is listed for this step.
6. New starting compound: Aminoimidazole ribotide => 4-Amino-2-methyl-5-(phosphooxymethyl)pyrimidine. Aminoimidazole ribotide + S-Adenosyl-L-methionine <=> 4-Amino-2-methyl-5-(phosphooxymethyl)pyrimidine + 5'-Deoxyadenosine + L-Methionine + Formate + CO (R03472, EC 4.1.99.17). Catalysed by phosphomethylpyrimidine synthase: thiC (FCS00_16840).
7. 4-Amino-2-methyl-5-(phosphooxymethyl)pyrimidine => 4-Amino-5-hydroxymethyl-2-methylpyrimidine diphosphate. Reaction R04509 (thiD), as in step 3 of module M00899.
8. 4-Amino-5-hydroxymethyl-2-methylpyrimidine diphosphate + 2-(2-Carboxy-4-methylthiazol-5-yl)ethyl phosphate => Thiamin monophosphate. 4-Amino-5-hydroxymethyl-2-methylpyrimidine diphosphate + 2-(2-Carboxy-4-methylthiazol-5-yl)ethyl phosphate <=> Thiamin monophosphate + Diphosphate + CO2 (R10712, EC 2.5.1.3). Catalysed by thiamine-phosphate pyrophosphorylase: FCS00_16845, thiE.
9. Thiamin monophosphate => Thiamin diphosphate. ATP + Thiamin monophosphate <=> ADP + Thiamin diphosphate (R00617, EC 2.7.4.16). Catalysed by thiamine-monophosphate kinase: thiL (FCS00_10020).

Further reactions:
* Thiamin monophosphate => Thiamine. Thiamin monophosphate + H2O <=> Thiamine + Orthophosphate (R02135, EC 3.1.3.1, 3.1.3.100). Catalysed by alkaline phosphatase: FCS00_02190, FCS00_18665; ribosome biogenesis GTPase / thiamine phosphate phosphatase: rsgA (FCS00_00940).
* Thiamine => Thiamin diphosphate. ATP + Thiamine <=> AMP + Thiamin diphosphate (R00619, EC 2.7.6.2). Catalysed by thiamine pyrophosphokinase: FCS00_14775.
* Thiamin diphosphate => Thiamin monophosphate. Thiamin diphosphate + H2O <=> Thiamin monophosphate + Orthophosphate (R00615, EC 3.6.1.-). Catalysed by ribosome biogenesis GTPase / thiamine phosphate phosphatase: rsgA.
* Thiamin diphosphate => Thiamin triphosphate. Thiamin diphosphate + ADP <=> Thiamin triphosphate + AMP (R11319, EC 2.7.4.3). Catalysed by adenylate kinase: FCS00_02960.
* Thiamine => 4-Amino-5-hydroxymethyl-2-methylpyrimidine + 5-(2-Hydroxyethyl)-4-methylthiazole. Thiamine + H2O <=> 4-Amino-5-hydroxymethyl-2-methylpyrimidine + 5-(2-Hydroxyethyl)-4-methylthiazole + H+ (R02133, EC 3.5.99.2). Catalysed by thiaminase (transcriptional activator TenA): tenA (FCS00_04900).
* 4-Amino-5-aminomethyl-2-methylpyrimidine => 4-Amino-5-hydroxymethyl-2-methylpyrimidine. 4-Amino-5-aminomethyl-2-methylpyrimidine + H2O <=> 4-Amino-5-hydroxymethyl-2-methylpyrimidine + Ammonia (R09993, EC 3.5.99.2). Catalysed by thiaminase (transcriptional activator TenA): tenA.
* [Enzyme]-cysteine + L-Cysteine => [Enzyme]-S-sulfanylcysteine. [Enzyme]-cysteine + L-Cysteine <=> [Enzyme]-S-sulfanylcysteine + L-Alanine (R07460, EC 2.8.1.7). Catalysed by cysteine desulfurase: FCS00_02845.

Modules complete in this genome:
* Thiamine salvage pathway, HMP/HET => TMP (M00899)
